Cell wall organisation > hemicellulose > xylan > biosynthesis > xylosyltransferase activities > xylosyltransferase (IRX14)
Oryza brachyantha, MapMan bin assignment (PLAZA 5.0)

Identifier: 21.2.2.1.3.3
Parent bin: Cell wall organisation > hemicellulose > xylan > biosynthesis > xylosyltransferase activities

Genes assigned to this bin (2):
- OB04G34540
- OB06G33070
